Non-phosphorylated Entner-Doudoroff pathway in Desulfobacca acetoxidans DSM 11109

Genome GCF_000195295.1 (Thermodesulfobacteriota); 2 of 11 orthologous groups present.

- Gdh, Glucose 1-dehydrogenase (COG1063; EC 1.1.1.47): DESAC_RS10170 (WP_013706980.1, 327 aa), DESAC_RS13435 (WP_013707625.1, 350 aa)
- Gad, Gluconate dehydratase (COG4948; EC 4.2.1.39): DESAC_RS14095 (WP_013707740.1, 389 aa)
Not found in this genome: Gld (COG2303), Gnl (COG3386), GntK (COG3265), GntF (COG1070), CutA (COG1529), CutB (COG1319), CutC (COG2080), GckA (COG2379), GarK (COG1929)
